Benzoate degradation - Fructilactobacillus sanfranciscensis
KEGG pathway lsn00362
Organism: Fructilactobacillus sanfranciscensis (Prokaryotes > Bacteria > Bacilli > Fructilactobacillus)
Genes are placed on KEGG's reference pathway by orthology. The organism may not use every step.
Class: Metabolism > Xenobiotics biodegradation and metabolism

Reactions
- 2-Carboxy-2,5-dihydro-5-oxofuran-2-acetate <=> 2-Oxo-2,3-dihydrofuran-5-acetate. 2-Carboxy-2,5-dihydro-5-oxofuran-2-acetate <=> 2-Oxo-2,3-dihydrofuran-5-acetate + CO2 (R03470, EC 4.1.1.44). Catalysed by 4-carboxymuconolactone decarboxylase: LSA_00800.
- Acetoacetyl-CoA => Acetyl-CoA. 2 Acetyl-CoA <=> CoA + Acetoacetyl-CoA (R00238, EC 2.3.1.9). Catalysed by acetyl-CoA C-acetyltransferase: atoB (LSA_01210).
